D-ribose degradation in Pontivivens ytuae

Class: Carbohydrate metabolism. Proteins placed by automatic annotation (unreviewed entries).

Sub-pathway: D-ribose 5-phosphate from beta-D-ribopyranose
Step 2 of 2: ribokinase (EC 2.7.1.15). Genes: rbsK (I0K15_01540, A0A7S9LSM2)
  D-ribose + ATP = D-ribose 5-phosphate + ADP + H(+) [RHEA:13697]
